DNA replication - Acidianus ambivalens
KEGG pathway aamb03030
Organism: Acidianus ambivalens (Prokaryotes > Archaea > Thermoproteota > Acidianus)
Genes are placed on KEGG's reference pathway by orthology. The organism may not use every step.
Class: Genetic Information Processing > Replication and repair

A complex network of interacting proteins and enzymes is required for DNA replication. Generally, DNA replication follows a multistep enzymatic pathway. At the DNA replication fork, a DNA helicase (DnaB or MCM complex) precedes the DNA synthetic machinery and unwinds the duplex parental DNA in cooperation with the SSB or RPA. On the leading strand, replication occurs continuously in a 5 to 3 direction, whereas on the lagging strand, DNA replication occurs discontinuously by synthesis and joining of short Okazaki fragments. In prokaryotes, the leading strand replication apparatus consists of a DNA polymerase (pol III core), a sliding clamp (beta), and a clamp loader (gamma delta complex). The DNA primase (DnaG) is needed to form RNA primers. Normally, during replication of the lagging-strand DNA template, an RNA primer is removed either by an RNase H or by the 5 to 3 exonuclease activity of DNA pol I, and the DNA ligase joins the Okazaki fragments. In eukaryotes, three DNA polymerases (alpha, delta, and epsilon) have been identified. DNA primase forms a permanent complex with DNA polymerase alpha. PCNA and RFC function as a clamp and a clamp loader. FEN 1 and RNase H1 remove the RNA from the Okazaki fragments and DNA ligase I joins the DNA.

Genes:
D1866_11120: DNA primase [K02316; EC 2.7.7.101]
D1866_11370: reverse transcriptase-like protein [K03469; EC 3.1.26.4]
D1866_05885: ribonuclease HII [K03470; EC 3.1.26.4]
D1866_00815: DNA-directed DNA polymerase I [K02319; EC 2.7.7.7]
D1866_09565: DNA polymerase II [K02319; EC 2.7.7.7]
D1866_11125: DNA polymerase II [K02319; EC 2.7.7.7]
D1866_10315: AAA domain-containing protein [K10726; EC 5.6.2.3]
priS (D1866_01140): DNA primase small subunit PriS [K02683; EC 2.7.7.102]
D1866_00790: DNA primase regulatory subunit PriL [K18882]
D1866_01135: DNA polymerase sliding clamp [K04802]
pcn (D1866_11390): proliferating cell nuclear antigen (pcna) [K04802]
D1866_11435: DNA polymerase sliding clamp [K04802]
D1866_10280: replication factor C small subunit [K04801]
D1866_10285: replication factor C large subunit [K04800]
D1866_10865: flap endonuclease-1 [K04799; EC 3.1.-.-]
D1866_10805: ATP-dependent DNA ligase [K10747; EC 6.5.1.1, 6.5.1.6, 6.5.1.7]
